DTTP biosynthesis in Rickettsia rickettsii str. Iowa

Class: Pyrimidine metabolism. Proteins placed by automatic annotation (unreviewed entries).

Member: thymidylate synthase (FAD) (EC 2.1.1.148). Genes: thyX (RrIowa_0486, B0BWZ2)
  dUMP + (6R)-5,10-methylene-5,6,7,8-tetrahydrofolate + NADPH + H(+) = dTMP + (6S)-5,6,7,8-tetrahydrofolate + NADP(+) [RHEA:29043]
